Organism: Ramularia collo-cygni. Proteins placed by automatic annotation (unreviewed entries).

Sub-pathway: phosphatidylglycerol from CDP-diacylglycerol
Step 1 of 2: CDP-diacylglycerol--glycerol-3-phosphate 1-phosphatidyltransferase (EC 2.7.8.5). Genes: RCC_07491 (A0A2D3VCY0)
  a CDP-1,2-diacyl-sn-glycerol + sn-glycerol 3-phosphate = a 1,2-diacyl-sn-glycero-3-phospho-(1'-sn-glycero-3'-phosphate) + CMP + H(+) [RHEA:12593]

Pathway: phosphatidylglycerol biosynthesis (phospholipid metabolism) in Ramularia collo-cygni.
